Regulon: MELO3C005843 targets
Species: Cucumis melo
Database: PlantRegMap
Method: promoter scan with the factor's binding motif, no further support

Genes with the motif in their promoter (511):
MELO3C000021, MELO3C000037, MELO3C000057, MELO3C000059, MELO3C000063, MELO3C000077, MELO3C000079, MELO3C000096, MELO3C000098, MELO3C000132, MELO3C000139, MELO3C000151, MELO3C000162, MELO3C000164, MELO3C000167, MELO3C000174, MELO3C000176, MELO3C000181, MELO3C000195, MELO3C000197, MELO3C000207, MELO3C000246, MELO3C000255, MELO3C000259, MELO3C000263,
MELO3C000264, MELO3C000267, MELO3C000270, MELO3C000276, MELO3C000281, MELO3C000286, MELO3C000287, MELO3C000297, MELO3C000299, MELO3C000301, MELO3C000304, MELO3C000316, MELO3C000326, MELO3C000327, MELO3C000345, MELO3C000348, MELO3C000368, MELO3C000373, MELO3C000396, MELO3C000401, MELO3C000405, MELO3C000407, MELO3C000408, MELO3C000417, MELO3C000419,
MELO3C000434, MELO3C000440, MELO3C000451, MELO3C000469, MELO3C000470, MELO3C000471, MELO3C000475, MELO3C000476, MELO3C000477, MELO3C000484, MELO3C000491, MELO3C000493, MELO3C000498, MELO3C000501, MELO3C000509, MELO3C000529, MELO3C000535, MELO3C000544, MELO3C000550, MELO3C000566, MELO3C000571, MELO3C000576, MELO3C000577, MELO3C000590, MELO3C000591,
MELO3C000594, MELO3C000596, MELO3C000598, MELO3C000639, MELO3C000652, MELO3C000659, MELO3C000674, MELO3C000675, MELO3C000676, MELO3C000679, MELO3C000689, MELO3C000710, MELO3C000717, MELO3C000740, MELO3C000777, MELO3C000807, MELO3C000828, MELO3C000857, MELO3C000876, MELO3C000878, MELO3C000898, MELO3C000930, MELO3C000931, MELO3C000959, MELO3C000988,
MELO3C001007, MELO3C001019, MELO3C001046, MELO3C001079, MELO3C001103, MELO3C001164, MELO3C001178, MELO3C001183, MELO3C001213, MELO3C001438, MELO3C001915, MELO3C001969, MELO3C002046, MELO3C002097, MELO3C002100, MELO3C002138, MELO3C002219, MELO3C002238, MELO3C002241, MELO3C002298, MELO3C002305, MELO3C002348, MELO3C002390, MELO3C002398, MELO3C002433,
MELO3C002448, MELO3C002464, MELO3C002499, MELO3C002637, MELO3C002667, MELO3C002725, MELO3C003103, MELO3C003131, MELO3C003279, MELO3C003281, MELO3C003457, MELO3C003461, MELO3C003506, MELO3C003633, MELO3C003656, MELO3C003817, MELO3C003886, MELO3C003906, MELO3C003949, MELO3C003984, MELO3C004079, MELO3C004113, MELO3C004144, MELO3C004154, MELO3C004204,
MELO3C004466, MELO3C004483, MELO3C004529, MELO3C004532, MELO3C004711, MELO3C005054, MELO3C005059, MELO3C005066, MELO3C005142, MELO3C005190, MELO3C005208, MELO3C005275, MELO3C005319, MELO3C005342, MELO3C005351, MELO3C005598, MELO3C005603, MELO3C005742, MELO3C005749, MELO3C005868, MELO3C005873, MELO3C006015, MELO3C006130, MELO3C006284, MELO3C006323,
MELO3C006355, MELO3C006418, MELO3C006524, MELO3C006556, MELO3C006557, MELO3C006589, MELO3C006808, MELO3C006817, MELO3C006908, MELO3C006984, MELO3C007020, MELO3C007090, MELO3C007301, MELO3C007428, MELO3C007510, MELO3C007539, MELO3C007553, MELO3C007563, MELO3C007602, MELO3C007798, MELO3C007911, MELO3C007936, MELO3C008037, MELO3C008142, MELO3C008147,
MELO3C008215, MELO3C008541, MELO3C008613, MELO3C008614, MELO3C008635, MELO3C008687, MELO3C008720, MELO3C008751, MELO3C008811, MELO3C008819, MELO3C008867, MELO3C008932, MELO3C009178, MELO3C009225, MELO3C009228, MELO3C009234, MELO3C009306, MELO3C009362, MELO3C009372, MELO3C009409, MELO3C009421, MELO3C009425, MELO3C009525, MELO3C009526, MELO3C009528,
MELO3C009566, MELO3C009652, MELO3C009850, MELO3C009921, MELO3C010036, MELO3C010050, MELO3C010160, MELO3C010204, MELO3C010346, MELO3C010361, MELO3C010388, MELO3C010468, MELO3C010524, MELO3C010667, MELO3C010681, MELO3C010734, MELO3C010780, MELO3C010879, MELO3C010913, MELO3C010925, MELO3C010960, MELO3C010983, MELO3C011036, MELO3C011188, MELO3C011241,
MELO3C011262, MELO3C011390, MELO3C011504, MELO3C011552, MELO3C011561, MELO3C011603, MELO3C011744, MELO3C011857, MELO3C011869, MELO3C011958, MELO3C011992, MELO3C012075, MELO3C012144, MELO3C012148, MELO3C012166, MELO3C012201, MELO3C012222, MELO3C012240, MELO3C012274, MELO3C012316, MELO3C012333, MELO3C012395, MELO3C012406, MELO3C012472, MELO3C012493,
MELO3C012556, MELO3C012639, MELO3C012859, MELO3C012919, MELO3C012926, MELO3C012963, MELO3C013009, MELO3C013024, MELO3C013254, MELO3C013421, MELO3C013551, MELO3C013591, MELO3C013625, MELO3C013769, MELO3C013827, MELO3C013843, MELO3C013853, MELO3C013866, MELO3C013896, MELO3C014060, MELO3C014085, MELO3C014158, MELO3C014159, MELO3C014183, MELO3C014190,
MELO3C014268, MELO3C014359, MELO3C014479, MELO3C014520, MELO3C014578, MELO3C014582, MELO3C014608, MELO3C014622, MELO3C014831, MELO3C014863, MELO3C014947, MELO3C015019, MELO3C015049, MELO3C015175, MELO3C015188, MELO3C015251, MELO3C015300, MELO3C015317, MELO3C015325, MELO3C015329, MELO3C015497, MELO3C015602, MELO3C015632, MELO3C015644, MELO3C015707,
MELO3C015720, MELO3C015851, MELO3C015899, MELO3C016171, MELO3C016197, MELO3C016254, MELO3C016256, MELO3C016257, MELO3C016486, MELO3C016676, MELO3C016774, MELO3C016994, MELO3C017179, MELO3C017211, MELO3C017251, MELO3C017447, MELO3C017465, MELO3C017545, MELO3C017593, MELO3C017720, MELO3C017751, MELO3C017828, MELO3C017850, MELO3C017935, MELO3C017945,
MELO3C017956, MELO3C018003, MELO3C018004, MELO3C018112, MELO3C018343, MELO3C018387, MELO3C018395, MELO3C018404, MELO3C018474, MELO3C018507, MELO3C018516, MELO3C018588, MELO3C018645, MELO3C018656, MELO3C018710, MELO3C018739, MELO3C018961, MELO3C019013, MELO3C019018, MELO3C019029, MELO3C019046, MELO3C019053, MELO3C019092, MELO3C019093, MELO3C019219,
MELO3C019227, MELO3C019339, MELO3C019528, MELO3C019535, MELO3C019566, MELO3C019720, MELO3C019856, MELO3C019924, MELO3C019985, MELO3C020008, MELO3C020009, MELO3C020018, MELO3C020021, MELO3C020047, MELO3C020048, MELO3C020085, MELO3C020113, MELO3C020173, MELO3C020220, MELO3C020231, MELO3C020284, MELO3C020291, MELO3C020483, MELO3C020519, MELO3C020603,
MELO3C020715, MELO3C020807, MELO3C020808, MELO3C020826, MELO3C020829, MELO3C020953, MELO3C020954, MELO3C020971, MELO3C020983, MELO3C021119, MELO3C021128, MELO3C021160, MELO3C021263, MELO3C021311, MELO3C021324, MELO3C021492, MELO3C021584, MELO3C021645, MELO3C021780, MELO3C021785, MELO3C021820, MELO3C021833, MELO3C021909, MELO3C021919, MELO3C022017,
MELO3C022158, MELO3C022181, MELO3C022251, MELO3C022362, MELO3C022381, MELO3C022421, MELO3C022430, MELO3C022468, MELO3C022496, MELO3C022613, MELO3C022631, MELO3C022913, MELO3C023006, MELO3C023007, MELO3C023040, MELO3C023076, MELO3C023208, MELO3C023561, MELO3C023574, MELO3C023626, MELO3C023708, MELO3C023800, MELO3C023843, MELO3C023893, MELO3C023918,
MELO3C023993, MELO3C024167, MELO3C024174, MELO3C024211, MELO3C024232, MELO3C024428, MELO3C024590, MELO3C024619, MELO3C024649, MELO3C024677, MELO3C024725, MELO3C024767, MELO3C024896, MELO3C025023, MELO3C025053, MELO3C025109, MELO3C025144, MELO3C025316, MELO3C025360, MELO3C025428, MELO3C025509, MELO3C025533, MELO3C025619, MELO3C025709, MELO3C025775,
MELO3C025919, MELO3C025977, MELO3C026114, MELO3C026165, MELO3C026247, MELO3C026256, MELO3C026305, MELO3C026336, MELO3C026422, MELO3C026542, MELO3C026570, MELO3C026698, MELO3C026736, MELO3C026801, MELO3C026957, MELO3C026999, MELO3C027044, MELO3C027058, MELO3C027115, MELO3C027159, MELO3C027173, MELO3C027191, MELO3C027200, MELO3C027226, MELO3C027245,
MELO3C027292, MELO3C027313, MELO3C027317, MELO3C027335, MELO3C027338, MELO3C027343, MELO3C027356, MELO3C027358, MELO3C027366, MELO3C027399, MELO3C027405
